(R)-pantothenate biosynthesis in Desulfotruncus arcticus DSM 17038

Class: Cofactor biosynthesis. Proteins placed by automatic annotation (unreviewed entries).

Sub-pathway: (R)-pantoate from 3-methyl-2-oxobutanoate
Step 1 of 2: 3-methyl-2-oxobutanoate hydroxymethyltransferase (EC 2.1.2.11). Genes: panB (SAMN05660649_00663, A0A1I2P159), panB (SAMN05660649_00670, A0A1I2P1P6), panB (SAMN05660649_02232, A0A1I2TFT9), panB (SAMN05660649_03840, A0A1I2X8D2)
  (6R)-5,10-methylene-5,6,7,8-tetrahydrofolate + 3-methyl-2-oxobutanoate + H2O = 2-dehydropantoate + (6S)-5,6,7,8-tetrahydrofolate [RHEA:11824]

Sub-pathway: beta-alanine from L-aspartate
Step 1 of 1: aspartate 1-decarboxylase (EC 4.1.1.11). Genes: panD (SAMN05660649_03842, A0A1I2X845)
  L-aspartate + H(+) = beta-alanine + CO2 [RHEA:19497]

Sub-pathway: (R)-pantothenate from (R)-pantoate and beta-alanine
Step 1 of 1: pantoate--beta-alanine ligase (AMP-forming) (EC 6.3.2.1). Genes: panC (SAMN05660649_03841, A0A1I2X822)
  (R)-pantoate + beta-alanine + ATP = (R)-pantothenate + AMP + diphosphate + H(+) [RHEA:10912]
